Carbohydrate-active enzymes of one genome, by CAZy family (locus or protein name [GenBank protein]).
Glycoside Hydrolases (GH) in 18 proteins; GlycosylTransferases (GT) in 24 proteins; Carbohydrate Esterases (CE) in 5 proteins; Carbohydrate-Binding Modules (CBM) in 3 proteins

GH3 (1): Cp29156_0682 (NagA) [AKI59081.1]
GH13 (2): Cp29156_0051 (MalL) [AKI58465.1]; Cp29156_1770 [QHQ71029.1]
GH15 (1): Cp29156_2046 [AKI60421.1]
GH18 (1): Cp29156_0726 [AKI59123.1]
GH25 (1): Cp29156_0070 [AKI58483.2]
GH32 (1): Cp29156_1841 (ScrB) [AKI60219.1]
GH33 (1): Cp29156_0391 (NanH) [AKI58795.1]
GH76 (1): Cp29156_0758 [AKI59153.1]
GH77 (1): Cp29156_1507 (MalQ) [AKI59892.1]
GH183 (1): Cp29156_0196 [AKI58606.1]
GHnc (4): Cp29156_2031 (RpfA) [AKI60407.1]; Cp29156_1913 (LpqU) [AKI60290.1]; Cp29156_1944 [AKI60320.2]; Cp29156_2009 [AKI60385.1]
GT2 (4): Cp29156_0655 (Glft1) [AKI59054.1]; Cp29156_0986 (Ppm1) [AKI59378.1]; Cp29156_0114 [AKI58527.2]; Cp29156_0507 [AKI58908.2]
GT4 (6): Cp29156_0260 (MshA) [AKI58669.1]; Cp29156_1156 (PimA) [AKI59547.1]; Cp29156_1839 (GlgA) [AKI60217.1]; Cp29156_1386 (PimB) [AKI59774.1]; Cp29156_0304 [AKI58712.1]; Cp29156_0676 [AKI59075.2]
GT20 (1): Cp29156_0868 (OtsA) [AKI59262.1]
GT28 (1): Cp29156_1362 (MurG) [AKI59751.1]
GT35 (1): Cp29156_1315 (GlgP) [AKI59704.1]
GT39 (1): Cp29156_1951 [AKI60327.2]
GT51 (2): Cp29156_2055 (Pbp1A) [AKI60430.1]; Cp29156_0203 [AKI58612.2]
GT53 (1): Cp29156_0105 (EmbC) [AKI58518.1]
GT81 (1): Cp29156_1845 [AKI60223.1]
GT85 (1): Cp29156_0106 (AftA) [AKI58519.1]
GT87 (2): Cp29156_0615 [AKI59015.1]; Cp29156_0802 [AKI59197.1]
GT89 (1): Cp29156_0658 [AKI59057.2]
GT119 (2): Cp29156_1363 [AKI59752.1]; Cp29156_0040 [AKI58454.1]
CE1 (2): Cp29156_0659 (CmtB) [AKI59058.1]; Cp29156_0661 (CmtC) [AKI59060.1]
CE9 (1): Cp29156_2080 (Naga1) [AKI60455.1]
CE14 (2): Cp29156_1903 (McA) [AKI60280.1]; Cp29156_1858 (MshB) [AKI60236.1]
CBM48+GH13 (3): Cp29156_1771 (GlgB) [AKI60149.1]; Cp29156_1335 (GlgX) [AKI59724.1]; Cp29156_1922 (PulA) [AKI60299.1]

This is Corynebacterium pseudotuberculosis 29156.